Glycine, serine and threonine metabolism - Bacillus vallismortis
KEGG pathway bvm00260
Organism: Bacillus vallismortis (Prokaryotes > Bacteria > Bacilli > Bacillus)
Genes are placed on KEGG's reference pathway by orthology. The organism may not use every step.
Class: Metabolism > Amino acid metabolism

Serine is derived from 3-phospho-D-glycerate, an intermediate of glycolysis, and glycine is derived from serine. Threonine is an essential amino acid, which animals cannot synthesize. In bacteria and plants, threonine is derived from aspartate.

Threonine biosynthesis, aspartate => homoserine => threonine (module M00018, complete in this genome):
(1) L-Aspartate => 4-Phospho-L-aspartate. ATP + L-Aspartate <=> ADP + 4-Phospho-L-aspartate (R00480, EC 2.7.2.4). Catalysed by aspartate kinase: B9C48_02035, B9C48_08470, B9C48_13055.
(2) 4-Phospho-L-aspartate => L-Aspartate 4-semialdehyde. L-Aspartate 4-semialdehyde + Orthophosphate + NADP+ <=> 4-Phospho-L-aspartate + NADPH + H+ (R02291, EC 1.2.1.11). Catalysed by aspartate-semialdehyde dehydrogenase: B9C48_08465.
(3) L-Aspartate 4-semialdehyde <=> L-Homoserine. L-Homoserine + NAD+ <=> L-Aspartate 4-semialdehyde + NADH + H+ (R01773, EC 1.1.1.3). Catalysed by homoserine dehydrogenase: B9C48_15000. Alternatively: L-Homoserine + NADP+ <=> L-Aspartate 4-semialdehyde + NADPH + H+ (R01775, EC 1.1.1.3). Catalysed by homoserine dehydrogenase: B9C48_15000.
(4) L-Homoserine => O-Phospho-L-homoserine. ATP + L-Homoserine <=> ADP + O-Phospho-L-homoserine (R01771, EC 2.7.1.39). Catalysed by homoserine kinase: B9C48_14990.
(5) O-Phospho-L-homoserine => L-Threonine. O-Phospho-L-homoserine + H2O <=> L-Threonine + Orthophosphate (R01466, EC 4.2.3.1). Catalysed by threonine synthase: B9C48_14995.

Betaine biosynthesis, choline => betaine (module M00555, complete in this genome):
(1) Choline => Betaine aldehyde. Choline + NAD+ <=> Betaine aldehyde + NADH + H+ (R08557, EC 1.1.1.1). Catalysed by choline dehydrogenase: B9C48_14365. Alternatively: Choline + NADP+ <=> Betaine aldehyde + NADPH + H+ (R08558, EC 1.1.1.1). Catalysed by choline dehydrogenase: B9C48_14365.
(2) Betaine aldehyde => Betaine. Betaine aldehyde + NAD+ + H2O <=> Betaine + NADH + 2 H+ (R02565, EC 1.2.1.8). Catalysed by betaine-aldehyde dehydrogenase: B9C48_14370. Alternatively: Betaine aldehyde + NADP+ + H2O <=> Betaine + NADPH + 2 H+ (R02566, EC 1.2.1.8). Catalysed by betaine-aldehyde dehydrogenase: B9C48_14370.

Serine biosynthesis, glycerate-3P => serine (module M00020, complete in this genome):
(1) 3-Phospho-D-glycerate <=> 3-Phosphonooxypyruvate. 3-Phospho-D-glycerate + NAD+ <=> 3-Phosphonooxypyruvate + NADH + H+ (R01513, EC 1.1.1.95). Catalysed by D-3-phosphoglycerate dehydrogenase / 2-oxoglutarate reductase: B9C48_09555, B9C48_10780.
(2) 3-Phosphonooxypyruvate <=> O-Phospho-L-serine. O-Phospho-L-serine + 2-Oxoglutarate <=> 3-Phosphonooxypyruvate + L-Glutamate (R04173, EC 2.6.1.52). Catalysed by phosphoserine aminotransferase: B9C48_05135.
(3) O-Phospho-L-serine => L-Serine. O-Phospho-L-serine + H2O <=> L-Serine + Orthophosphate (R00582, EC 3.1.3.3). Catalysed by phosphoserine phosphatase: B9C48_13285.

Glycine cleavage system (module M00621, complete in this genome):
(1) Glycine + Lipoylprotein <=> [Protein]-S8-aminomethyldihydrolipoyllysine + CO2 (R03425, EC 1.4.4.2). Catalysed by glycine cleavage system P protein (glycine dehydrogenase) subunit 1: B9C48_11640; glycine cleavage system P protein (glycine dehydrogenase) subunit 2: B9C48_11635.
(2) [Protein]-S8-aminomethyldihydrolipoyllysine + Tetrahydrofolate <=> Dihydrolipoylprotein + 5,10-Methylenetetrahydrofolate + Ammonia (R04125, EC 2.1.2.10). Catalysed by glycine cleavage system T protein (aminomethyltransferase): B9C48_11645.
(3) Dihydrolipoylprotein => Lipoylprotein. Dihydrolipoylprotein + NAD+ <=> Lipoylprotein + NADH + H+ (R03815, EC 1.8.1.4). Catalysed by dihydrolipoyl dehydrogenase: B9C48_04120, B9C48_07395, B9C48_11365.
(4) From the substrate of step 2: Glycine + Tetrahydrofolate => Ammonia + 5,10-Methylenetetrahydrofolate. Glycine + Tetrahydrofolate + NAD+ <=> 5,10-Methylenetetrahydrofolate + Ammonia + CO2 + NADH + H+ (R01221, EC 1.4.1.27). Catalysed by glycine cleavage system P protein (glycine dehydrogenase) subunit 1: B9C48_11640; glycine cleavage system P protein (glycine dehydrogenase) subunit 2: B9C48_11635; dihydrolipoyl dehydrogenase: B9C48_04120, B9C48_07395, B9C48_11365; glycine cleavage system T protein (aminomethyltransferase): B9C48_11645; glycine cleavage system H protein: B9C48_15275.

Further reactions:
  Glycine <=> L-Serine. 5,10-Methylenetetrahydrofolate + Glycine + H2O <=> Tetrahydrofolate + L-Serine (R00945, EC 2.1.2.1). Catalysed by glycine hydroxymethyltransferase: B9C48_17460.
  L-Serine => Pyruvate. L-Serine <=> Pyruvate + Ammonia (R00220, EC 4.3.1.17, 4.3.1.19). Catalysed by L-serine dehydratase: B9C48_08010, B9C48_08015; threonine dehydratase: B9C48_10135.
  L-Cystathionine <=> L-Cysteine. L-Cystathionine + H2O <=> L-Cysteine + Ammonia + 2-Oxobutanoate (R01001, EC 4.4.1.1). Catalysed by cystathionine gamma-lyase / homocysteine desulfhydrase: B9C48_12455.
  Glycine <=> L-2-Amino-3-oxobutanoic acid. Acetyl-CoA + Glycine <=> CoA + L-2-Amino-3-oxobutanoic acid (R00371, EC 2.3.1.29). Catalysed by glycine C-acetyltransferase: B9C48_08590.
  L-Threonine => 2-Oxobutanoate. L-Threonine <=> 2-Oxobutanoate + Ammonia (R00996, EC 4.3.1.19). Catalysed by threonine dehydratase: B9C48_10135.
  L-Threonine => L-2-Amino-3-oxobutanoic acid. L-Threonine + NAD+ <=> L-2-Amino-3-oxobutanoic acid + NADH + H+ (R01465, EC 1.1.1.103). Catalysed by threonine 3-dehydrogenase: B9C48_08585.
  L-Serine <=> D-Serine (R00589, EC 5.1.1.10). Catalysed by amino-acid racemase: B9C48_02745, B9C48_12230.
  D-Serine <=> Pyruvate. D-Serine <=> Pyruvate + Ammonia (R00221, EC 4.3.1.18). Catalysed by D-serine dehydratase: B9C48_11135.
  L-Serine => Phosphatidylserine. CDP-diacylglycerol + L-Serine <=> CMP + Phosphatidylserine (R01800, EC 2.7.8.8). Catalysed by CDP-diacylglycerol---serine O-phosphatidyltransferase: B9C48_01360.
  L-Serine => L-Tryptophan. L-Serine + Indoleglycerol phosphate <=> L-Tryptophan + D-Glyceraldehyde 3-phosphate + H2O (R02722, EC 4.2.1.20). Catalysed by tryptophan synthase alpha chain: B9C48_10570; tryptophan synthase beta chain: B9C48_10575.
  D-Glycerate <=> Hydroxypyruvate. D-Glycerate + NAD+ <=> Hydroxypyruvate + NADH + H+ (R01388, EC 1.1.1.81). Catalysed by glyoxylate/hydroxypyruvate/2-ketogluconate reductase: B9C48_16380.
  D-Glycerate <=> Hydroxypyruvate. D-Glycerate + NADP+ <=> Hydroxypyruvate + NADPH + H+ (R01392, EC 1.1.1.79, 1.1.1.81). Catalysed by glyoxylate/hydroxypyruvate/2-ketogluconate reductase: B9C48_16380.
  D-Glycerate => 2-Phospho-D-glycerate. D-Glycerate + ATP <=> 2-Phospho-D-glycerate + ADP (R08572, EC 2.7.1.165). Catalysed by glycerate 2-kinase: B9C48_00095.
  2-Phospho-D-glycerate <=> 3-Phospho-D-glycerate (R01518, EC 5.4.2.12). Catalysed by 2,3-bisphosphoglycerate-independent phosphoglycerate mutase: B9C48_15995.

Modules complete in this genome:
  Serine biosynthesis, glycerate-3P => serine (M00020)
  Threonine biosynthesis, aspartate => homoserine => threonine (M00018)
  Betaine biosynthesis, choline => betaine (M00555)
  Glycine cleavage system (M00621)
